A KEGG organism pathway
Organism: Pseudomonas chlororaphis PA23 (Prokaryotes > Bacteria > other Gammaproteobacteria > Pseudomonas)
The steps and any description are KEGG's general ones. This genome's genes are matched to them by orthology.

Reactions:
Malonyl-CoA + Acyl-carrier protein => Malonyl-[acyl-carrier protein]. Malonyl-CoA + Acyl-carrier protein <=> CoA + Malonyl-[acyl-carrier protein] (R01626, EC 2.3.1.39). Catalysed by [acyl-carrier-protein] S-malonyltransferase: EY04_08570.
Apo-[acyl-carrier protein] => Acyl-carrier protein. CoA + Apo-[acyl-carrier protein] <=> Adenosine 3',5'-bisphosphate + Acyl-carrier protein (R01625, EC 2.7.8.7). Catalysed by enterobactin synthetase component D / holo-[acyl-carrier protein] synthase: EY04_13965, EY04_22685.

Other genes on the map:
EY04_01755: acyl carrier protein [K02078]
EY04_01760: acyl carrier protein [K02078]
EY04_07305: phosphopantetheine-containing protein [K02078]
EY04_08580: acyl carrier protein [K02078]
EY04_20825: acyl carrier protein [K02078]
EY04_25850: hypothetical protein [K02078]

This pathway is Mycolic acid biosynthesis - Pseudomonas chlororaphis PA23.
KEGG pathway pch00074
Class: Metabolism > Lipid metabolism

Mycolic acids are alpha-alkyl, beta-hydroxy long-chain fatty acids, which are essential components of the cell walls of mycobacteria and related bacteria such as Nocardia and Rhodococcus. The structures of mycolic acids are composed of a meromycolic chain and an alpha-branch. Functional groups and carbon chain lengths vary depending on the genus, species and strain levels of bacteria. Corynebacteria also synthesize mycolic acids, called corynomycolic acids, which are shorter and less modified than mycobacterial mycolic acids. In mycobacteria, the biosynthetic pathway starts with de novo synthesis and elongation of fatty acids by FAS I and FAS II, respectively. FAS II products undergo further elongation, desaturation and modification to produce meromycolic acids, while carboxylation of very-long-chain acyl-CoA further elongated by FAS I yields carboxyacyl-CoA (alpha-branch). Mycolic beta-ketoester formed by condensation of the activated meromycolic chain and the carboxylated acyl chain, upon reduction, leads to the mature mycolate, TMM (trehalose monomycolate). Mycolyltransferase (Ag85) then catalyzes the transfer of a mycolate from TMM to the cell wall arabinogalactan and to other TMMs to form mAGP and TDM (trehalose dimycolate), respectively.
